L-serine biosynthesis in Atopomonas hussainii

Class: Amino-acid biosynthesis. Proteins placed by automatic annotation (unreviewed entries).

Sub-pathway: L-serine from 3-phospho-D-glycerate
Step 1 of 3: phosphoglycerate dehydrogenase (EC 1.1.1.95); 2-oxoglutarate reductase (EC 1.1.1.399). Genes: SAMN05216214_103106 (A0A1H7HVT0)
  (2R)-3-phosphoglycerate + NAD(+) = 3-phosphooxypyruvate + NADH + H(+) [RHEA:12641]
  (R)-2-hydroxyglutarate + NAD(+) = 2-oxoglutarate + NADH + H(+) [RHEA:49612]
Step 2 of 3: phosphoserine transaminase (EC 2.6.1.52). Genes: serC (SAMN05216214_11439, A0A1H7R7T7)
  O-phospho-L-serine + 2-oxoglutarate = 3-phosphooxypyruvate + L-glutamate [RHEA:14329]
  4-(phosphooxy)-L-threonine + 2-oxoglutarate = (R)-3-hydroxy-2-oxo-4-phosphooxybutanoate + L-glutamate [RHEA:16573]
Step 3 of 3: phosphoserine phosphatase (EC 3.1.3.3). Genes: SAMN05216214_11253 (A0A1H7Q7Y9)
  O-phospho-L-serine + H2O = L-serine + phosphate [RHEA:21208]
  O-phospho-D-serine + H2O = D-serine + phosphate [RHEA:24873]
